Organism: Tarenaya hassleriana
Source: MapMan bin assignment (PLAZA 5.0)

Genes assigned to this bin (2):
- THA.LOC104804570
- THA.LOC104821624

MapMan bin: Chromatin organisation > post-translational histone modification > histone lysine methylation > class-I histone methyltransferase activities > PRC2 histone methylation complex > associated protein factors > chromatin-silencing modulator (BLI)
Identifier: 12.3.3.2.1.2.3
Parent bin: Chromatin organisation > post-translational histone modification > histone lysine methylation > class-I histone methyltransferase activities > PRC2 histone methylation complex > associated protein factors
